Pathway: map04900 - Paracoccidioides brasiliensis
KEGG pathway pbn04900
Organism: Paracoccidioides brasiliensis (Eukaryotes > Fungi > Ascomycetes > Eurotiomycetes)
Projected from a reference pathway through KEGG orthologs, so not all of it need apply to this organism.

Genes
PADG_07377: sterol esterase [K01052; EC 3.1.1.13]
PADG_07573: GTP cyclohydrolase I [K01495; EC 3.5.4.16]
PADG_00215: uncharacterized protein [K01593; EC 4.1.1.28, 4.1.1.105]
PADG_08722: CMGC/GSK protein kinase [K03083; EC 2.7.11.26]
PADG_02761: hsp75-like protein [K03283]
PADG_08118: hsp72-like protein [K03283]
PADG_07715: hsp90-like protein [K04079]
PADG_04880: CMGC/MAPK protein kinase [K04371; EC 2.7.11.24]
PADG_05621: guanine nucleotide-binding protein subunit beta [K04536]
PADG_02147: guanine nucleotide-binding protein alpha-3 subunit [K04630]
PADG_07281: guanine nucleotide-binding protein subunit alpha [K04630]
PADG_04450: histone deacetylase RPD3 [K06067; EC 3.5.1.98]
PADG_00357: uncharacterized protein [K07203; EC 2.7.11.1]
PADG_02900: tubulin beta chain [K07375]
PADG_03842: uncharacterized protein [K15156]
